Organism: Tripterygium wilfordii
Source: MapMan bin assignment (PLAZA 5.0)

Genes assigned to this bin (1):
- TWI59G0442

MapMan bin: Vesicle trafficking > post-Golgi trafficking > vesicle tethering > HOPS/CORVET tethering complexes > CORVET-specific component VPS8
Identifier: 22.3.4.9.8
Parent bin: Vesicle trafficking > post-Golgi trafficking > vesicle tethering > HOPS/CORVET tethering complexes
